One subsystem of Gut microbiome atlas model msp_1255, a genome-scale metabolic model of unclassified Faecalibacterium (metagenomic species pangenome msp_1255): 5 reactions.
The model file names no subsystems; reactions are grouped by the subsystem or pathway that their identifiers have in BiGG, VMH, KEGG or MetaCyc, so a group may be only a fragment of its pathway.

1. Sphinganine:NADP+ 3-oxidoreductase, EC 1.1.1.102
   NADPH + H+ + 3-Dehydrosphinganine → NADP + Sphinganine  (cytosol)

2. beta-D-Galactosyl-1,4-beta-D-glucosylceramide galactohydrolase, EC 3.2.1.23
   H2O + LacCer → beta D-Galactose + Glucocerebroside  (cytosol)

3. D-Glucosyl-N-acylsphingosine glucohydrolase, EC 3.2.1.45
   H2O + Glucocerebroside → D-Glucose + Ceramide  (cytosol)

4. beta-D-Galactosyl-1,4-beta-D-glucosylceramide galactohydrolase, EC 3.2.1.23
   H2O + LacCer → Galactose + Glucocerebroside  (cytosol)

5. Digalactosylceramide galactohydrolase, EC 3.2.1.22
   H2O + Digalactosylceramide → Galactose + Cerebroside  (cytosol)

Subsystem: Sphingolipid metabolism